# Fatty acid biosynthesis - Humisphaera borealis
KEGG pathway hbs00061
Organism: Humisphaera borealis (Prokaryotes > Bacteria > Planctomycetota > Humisphaera)
The steps and any description are KEGG's general ones. This genome's genes are matched to them by orthology.
Class: Metabolism > Lipid metabolism

Fatty acid biosynthesis, elongation (module M00083, complete in this genome)
(1) Acetyl-[acyl-carrier protein] + Malonyl-[acyl-carrier protein] => Acetoacetyl-[acp]. Acetyl-[acyl-carrier protein] + Malonyl-[acyl-carrier protein] <=> Acetoacetyl-[acp] + CO2 + Acyl-carrier protein (R04355, EC 2.3.1.179). Catalysed by 3-oxoacyl-[acyl-carrier-protein] synthase II: IPV69_02755, IPV69_06410, IPV69_10835, fabF (IPV69_19135), IPV69_22160, IPV69_22165.
(2) Acetoacetyl-[acp] <=> (3R)-3-Hydroxybutanoyl-[acyl-carrier protein]. (3R)-3-Hydroxybutanoyl-[acyl-carrier protein] + NADP+ <=> Acetoacetyl-[acp] + NADPH + H+ (R04533, EC 1.1.1.100). Catalysed by 3-oxoacyl-[acyl-carrier protein] reductase: IPV69_07665, IPV69_12635, IPV69_13090, IPV69_14375, fabG (IPV69_19125).
(3) (3R)-3-Hydroxybutanoyl-[acyl-carrier protein] <=> But-2-enoyl-[acyl-carrier protein]. (3R)-3-Hydroxybutanoyl-[acyl-carrier protein] <=> But-2-enoyl-[acyl-carrier protein] + H2O (R04428, EC 4.2.1.59). Catalysed by 3-hydroxyacyl-[acyl-carrier-protein] dehydratase: IPV69_10850, IPV69_22170, IPV69_22180, IPV69_25555; UDP-3-O-[3-hydroxymyristoyl] N-acetylglucosamine deacetylase / 3-hydroxyacyl-[acyl-carrier-protein] dehydratase: fabZ (IPV69_20085).
(4) But-2-enoyl-[acyl-carrier protein] <=> Butyryl-[acp]. Butyryl-[acp] + NAD+ <=> But-2-enoyl-[acyl-carrier protein] + NADH + H+ (R04429, EC 1.3.1.9). Catalysed by enoyl-[acyl-carrier protein] reductase I: IPV69_06605. Alternatively: Butyryl-[acp] + NADP+ <=> But-2-enoyl-[acyl-carrier protein] + NADPH + H+ (R04430, EC 1.3.1.10). Catalysed by enoyl-[acyl-carrier protein] reductase I: IPV69_06605.
(5) Butyryl-[acp] + Malonyl-[acyl-carrier protein] => 3-Oxohexanoyl-[acp]. Butyryl-[acp] + Malonyl-[acyl-carrier protein] <=> 3-Oxohexanoyl-[acp] + CO2 + Acyl-carrier protein (R04952, EC 2.3.1.179). Catalysed by 3-oxoacyl-[acyl-carrier-protein] synthase II: IPV69_02755, IPV69_06410, IPV69_10835, fabF, IPV69_22160, IPV69_22165.
(6) 3-Oxohexanoyl-[acp] <=> (3R)-3-Hydroxyhexanoyl-[acyl-carrier protein]. (3R)-3-Hydroxyhexanoyl-[acyl-carrier protein] + NADP+ <=> 3-Oxohexanoyl-[acp] + NADPH + H+ (R04953, EC 1.1.1.100). Catalysed by 3-oxoacyl-[acyl-carrier protein] reductase: IPV69_07665, IPV69_12635, IPV69_13090, IPV69_14375, fabG.
(7) (3R)-3-Hydroxyhexanoyl-[acyl-carrier protein] <=> trans-Hex-2-enoyl-[acp]. (3R)-3-Hydroxyhexanoyl-[acyl-carrier protein] <=> trans-Hex-2-enoyl-[acp] + H2O (R04954, EC 4.2.1.59). Catalysed by 3-hydroxyacyl-[acyl-carrier-protein] dehydratase: IPV69_10850, IPV69_22170, IPV69_22180, IPV69_25555; UDP-3-O-[3-hydroxymyristoyl] N-acetylglucosamine deacetylase / 3-hydroxyacyl-[acyl-carrier-protein] dehydratase: fabZ.
(8) trans-Hex-2-enoyl-[acp] <=> Hexanoyl-[acp]. Hexanoyl-[acp] + NAD+ <=> trans-Hex-2-enoyl-[acp] + NADH + H+ (R04955, EC 1.3.1.9). Catalysed by enoyl-[acyl-carrier protein] reductase I: IPV69_06605. Alternatively: Hexanoyl-[acp] + NADP+ <=> trans-Hex-2-enoyl-[acp] + NADPH + H+ (R04956, EC 1.3.1.10). Catalysed by enoyl-[acyl-carrier protein] reductase I: IPV69_06605.
(9) Hexanoyl-[acp] + Malonyl-[acyl-carrier protein] => 3-Oxooctanoyl-[acp]. Hexanoyl-[acp] + Malonyl-[acyl-carrier protein] <=> 3-Oxooctanoyl-[acp] + CO2 + Acyl-carrier protein (R04957, EC 2.3.1.179). Catalysed by 3-oxoacyl-[acyl-carrier-protein] synthase II: IPV69_02755, IPV69_06410, IPV69_10835, fabF, IPV69_22160, IPV69_22165.
(10) 3-Oxooctanoyl-[acp] <=> (3R)-3-Hydroxyoctanoyl-[acyl-carrier protein]. (3R)-3-Hydroxyoctanoyl-[acyl-carrier protein] + NADP+ <=> 3-Oxooctanoyl-[acp] + NADPH + H+ (R04536, EC 1.1.1.100). Catalysed by 3-oxoacyl-[acyl-carrier protein] reductase: IPV69_07665, IPV69_12635, IPV69_13090, IPV69_14375, fabG.
(11) (3R)-3-Hydroxyoctanoyl-[acyl-carrier protein] <=> trans-Oct-2-enoyl-[acp]. (3R)-3-Hydroxyoctanoyl-[acyl-carrier protein] <=> trans-Oct-2-enoyl-[acp] + H2O (R04537, EC 4.2.1.59). Catalysed by 3-hydroxyacyl-[acyl-carrier-protein] dehydratase: IPV69_10850, IPV69_22170, IPV69_22180, IPV69_25555; UDP-3-O-[3-hydroxymyristoyl] N-acetylglucosamine deacetylase / 3-hydroxyacyl-[acyl-carrier-protein] dehydratase: fabZ.
(12) trans-Oct-2-enoyl-[acp] <=> Octanoyl-[acp]. Octanoyl-[acp] + NAD+ <=> trans-Oct-2-enoyl-[acp] + NADH + H+ (R04958, EC 1.3.1.9). Catalysed by enoyl-[acyl-carrier protein] reductase I: IPV69_06605. Alternatively: Octanoyl-[acp] + NADP+ <=> trans-Oct-2-enoyl-[acp] + NADPH + H+ (R04959, EC 1.3.1.10). Catalysed by enoyl-[acyl-carrier protein] reductase I: IPV69_06605.
(13) Octanoyl-[acp] + Malonyl-[acyl-carrier protein] => 3-Oxodecanoyl-[acp]. Octanoyl-[acp] + Malonyl-[acyl-carrier protein] <=> 3-Oxodecanoyl-[acp] + CO2 + Acyl-carrier protein (R04960, EC 2.3.1.179). Catalysed by 3-oxoacyl-[acyl-carrier-protein] synthase II: IPV69_02755, IPV69_06410, IPV69_10835, fabF, IPV69_22160, IPV69_22165.
(14) 3-Oxodecanoyl-[acp] <=> (3R)-3-Hydroxydecanoyl-[acyl-carrier protein]. (3R)-3-Hydroxydecanoyl-[acyl-carrier protein] + NADP+ <=> 3-Oxodecanoyl-[acp] + NADPH (R04534, EC 1.1.1.100). Catalysed by 3-oxoacyl-[acyl-carrier protein] reductase: IPV69_07665, IPV69_12635, IPV69_13090, IPV69_14375, fabG.
(15) (3R)-3-Hydroxydecanoyl-[acyl-carrier protein] <=> trans-Dec-2-enoyl-[acp]. (3R)-3-Hydroxydecanoyl-[acyl-carrier protein] <=> trans-Dec-2-enoyl-[acp] + H2O (R04535, EC 4.2.1.59). Catalysed by 3-hydroxyacyl-[acyl-carrier-protein] dehydratase: IPV69_10850, IPV69_22170, IPV69_22180, IPV69_25555; UDP-3-O-[3-hydroxymyristoyl] N-acetylglucosamine deacetylase / 3-hydroxyacyl-[acyl-carrier-protein] dehydratase: fabZ.
(16) trans-Dec-2-enoyl-[acp] <=> Decanoyl-[acp]. Decanoyl-[acp] + NAD+ <=> trans-Dec-2-enoyl-[acp] + NADH + H+ (R04961, EC 1.3.1.9). Catalysed by enoyl-[acyl-carrier protein] reductase I: IPV69_06605. Alternatively: Decanoyl-[acp] + NADP+ <=> trans-Dec-2-enoyl-[acp] + NADPH + H+ (R04962, EC 1.3.1.10). Catalysed by enoyl-[acyl-carrier protein] reductase I: IPV69_06605.
(17) Decanoyl-[acp] + Malonyl-[acyl-carrier protein] => 3-Oxododecanoyl-[acp]. Decanoyl-[acp] + Malonyl-[acyl-carrier protein] <=> 3-Oxododecanoyl-[acp] + CO2 + Acyl-carrier protein (R04963, EC 2.3.1.179). Catalysed by 3-oxoacyl-[acyl-carrier-protein] synthase II: IPV69_02755, IPV69_06410, IPV69_10835, fabF, IPV69_22160, IPV69_22165.
(18) 3-Oxododecanoyl-[acp] <=> (3R)-3-Hydroxydodecanoyl-[acyl-carrier protein]. (3R)-3-Hydroxydodecanoyl-[acyl-carrier protein] + NADP+ <=> 3-Oxododecanoyl-[acp] + NADPH + H+ (R04964, EC 1.1.1.100). Catalysed by 3-oxoacyl-[acyl-carrier protein] reductase: IPV69_07665, IPV69_12635, IPV69_13090, IPV69_14375, fabG.
(19) (3R)-3-Hydroxydodecanoyl-[acyl-carrier protein] <=> trans-Dodec-2-enoyl-[acp]. (3R)-3-Hydroxydodecanoyl-[acyl-carrier protein] <=> trans-Dodec-2-enoyl-[acp] + H2O (R04965, EC 4.2.1.59). Catalysed by 3-hydroxyacyl-[acyl-carrier-protein] dehydratase: IPV69_10850, IPV69_22170, IPV69_22180, IPV69_25555; UDP-3-O-[3-hydroxymyristoyl] N-acetylglucosamine deacetylase / 3-hydroxyacyl-[acyl-carrier-protein] dehydratase: fabZ.
(20) trans-Dodec-2-enoyl-[acp] <=> Dodecanoyl-[acyl-carrier protein]. Dodecanoyl-[acyl-carrier protein] + NAD+ <=> trans-Dodec-2-enoyl-[acp] + NADH + H+ (R04724, EC 1.3.1.9). Catalysed by enoyl-[acyl-carrier protein] reductase I: IPV69_06605. Alternatively: Dodecanoyl-[acyl-carrier protein] + NADP+ <=> trans-Dodec-2-enoyl-[acp] + NADPH + H+ (R04725, EC 1.3.1.10). Catalysed by enoyl-[acyl-carrier protein] reductase I: IPV69_06605.
(21) Dodecanoyl-[acyl-carrier protein] + Malonyl-[acyl-carrier protein] => 3-Oxotetradecanoyl-[acp]. Dodecanoyl-[acyl-carrier protein] + Malonyl-[acyl-carrier protein] <=> 3-Oxotetradecanoyl-[acp] + CO2 + Acyl-carrier protein (R04726, EC 2.3.1.179). Catalysed by 3-oxoacyl-[acyl-carrier-protein] synthase II: IPV69_02755, IPV69_06410, IPV69_10835, fabF, IPV69_22160, IPV69_22165.
(22) 3-Oxotetradecanoyl-[acp] <=> (3R)-3-Hydroxytetradecanoyl-[acyl-carrier protein]. (3R)-3-Hydroxytetradecanoyl-[acyl-carrier protein] + NADP+ <=> 3-Oxotetradecanoyl-[acp] + NADPH + H+ (R04566, EC 1.1.1.100). Catalysed by 3-oxoacyl-[acyl-carrier protein] reductase: IPV69_07665, IPV69_12635, IPV69_13090, IPV69_14375, fabG.
(23) (3R)-3-Hydroxytetradecanoyl-[acyl-carrier protein] <=> trans-Tetradec-2-enoyl-[acp]. (3R)-3-Hydroxytetradecanoyl-[acyl-carrier protein] <=> trans-Tetradec-2-enoyl-[acp] + H2O (R04568, EC 4.2.1.59). Catalysed by 3-hydroxyacyl-[acyl-carrier-protein] dehydratase: IPV69_10850, IPV69_22170, IPV69_22180, IPV69_25555; UDP-3-O-[3-hydroxymyristoyl] N-acetylglucosamine deacetylase / 3-hydroxyacyl-[acyl-carrier-protein] dehydratase: fabZ.
(24) trans-Tetradec-2-enoyl-[acp] <=> Tetradecanoyl-[acp]. Tetradecanoyl-[acp] + NAD+ <=> trans-Tetradec-2-enoyl-[acp] + NADH + H+ (R04966, EC 1.3.1.9). Catalysed by enoyl-[acyl-carrier protein] reductase I: IPV69_06605. Alternatively: Tetradecanoyl-[acp] + NADP+ <=> trans-Tetradec-2-enoyl-[acp] + NADPH + H+ (R04967, EC 1.3.1.10). Catalysed by enoyl-[acyl-carrier protein] reductase I: IPV69_06605.
(25) Tetradecanoyl-[acp] + Malonyl-[acyl-carrier protein] => 3-Oxohexadecanoyl-[acp]. Tetradecanoyl-[acp] + Malonyl-[acyl-carrier protein] <=> 3-Oxohexadecanoyl-[acp] + CO2 + Acyl-carrier protein (R04968, EC 2.3.1.179). Catalysed by 3-oxoacyl-[acyl-carrier-protein] synthase II: IPV69_02755, IPV69_06410, IPV69_10835, fabF, IPV69_22160, IPV69_22165.
(26) 3-Oxohexadecanoyl-[acp] <=> (3R)-3-Hydroxypalmitoyl-[acyl-carrier protein]. (3R)-3-Hydroxypalmitoyl-[acyl-carrier protein] + NADP+ <=> 3-Oxohexadecanoyl-[acp] + NADPH + H+ (R04543, EC 1.1.1.100). Catalysed by 3-oxoacyl-[acyl-carrier protein] reductase: IPV69_07665, IPV69_12635, IPV69_13090, IPV69_14375, fabG.
(27) (3R)-3-Hydroxypalmitoyl-[acyl-carrier protein] <=> trans-Hexadec-2-enoyl-[acp]. (3R)-3-Hydroxypalmitoyl-[acyl-carrier protein] <=> trans-Hexadec-2-enoyl-[acp] + H2O (R04544, EC 4.2.1.59). Catalysed by 3-hydroxyacyl-[acyl-carrier-protein] dehydratase: IPV69_10850, IPV69_22170, IPV69_22180, IPV69_25555; UDP-3-O-[3-hydroxymyristoyl] N-acetylglucosamine deacetylase / 3-hydroxyacyl-[acyl-carrier-protein] dehydratase: fabZ.
(28) trans-Hexadec-2-enoyl-[acp] <=> Hexadecanoyl-[acp]. Hexadecanoyl-[acp] + NAD+ <=> trans-Hexadec-2-enoyl-[acp] + NADH + H+ (R04969, EC 1.3.1.9). Catalysed by enoyl-[acyl-carrier protein] reductase I: IPV69_06605. Alternatively: Hexadecanoyl-[acp] + NADP+ <=> trans-Hexadec-2-enoyl-[acp] + NADPH + H+ (R04970, EC 1.3.1.10). Catalysed by enoyl-[acyl-carrier protein] reductase I: IPV69_06605.

Fatty acid biosynthesis, initiation (module M00082, complete in this genome)
(1) Acetyl-CoA <=> Malonyl-CoA. ATP + Acetyl-CoA + HCO3- <=> ADP + Orthophosphate + Malonyl-CoA (R00742, EC 6.4.1.2). Catalysed by acetyl-CoA carboxylase, biotin carboxylase subunit: accC (IPV69_24320); acetyl-CoA carboxylase carboxyl transferase subunit alpha: IPV69_08800; acetyl-CoA carboxylase carboxyl transferase subunit beta: IPV69_04360; acetyl-CoA carboxylase biotin carboxyl carrier protein: accB (IPV69_24325).
(2) Malonyl-CoA => Malonyl-[acyl-carrier protein]. Malonyl-CoA + Acyl-carrier protein <=> CoA + Malonyl-[acyl-carrier protein] (R01626, EC 2.3.1.39). Catalysed by [acyl-carrier-protein] S-malonyltransferase: fabD (IPV69_19120).
(3) From the substrate of step 1: Acetyl-CoA => Acetyl-[acyl-carrier protein]. Reaction R01624. No gene is listed for this step.
(4) Acetyl-[acyl-carrier protein] + Malonyl-[acyl-carrier protein] => Acetoacetyl-[acp]. Reaction R04355 (IPV69_02755, IPV69_06410, IPV69_10835, fabF, IPV69_22160, IPV69_22165), as in step 1 of module M00083.
- Alternative to steps 3-4: Acetyl-CoA + Malonyl-[acyl-carrier protein] => Acetoacetyl-[acp]. Acetyl-CoA + Malonyl-[acyl-carrier protein] <=> Acetoacetyl-[acp] + CoA + CO2 (R10707, EC 2.3.1.180). Catalysed by 3-oxoacyl-[acyl-carrier-protein] synthase III: IPV69_19115.

Further reactions
- Hexadecanoic acid => Palmitoyl-CoA. ATP + Hexadecanoic acid + CoA <=> AMP + Palmitoyl-CoA + Diphosphate (R01280, EC 6.2.1.3). Catalysed by long-chain-fatty-acid---CoA ligase: IPV69_11785, IPV69_15495.
- Acyl-[acyl-carrier protein] + Malonyl-[acyl-carrier protein] => 3-Oxoacyl-[acyl-carrier protein]. Acyl-[acyl-carrier protein] + Malonyl-[acyl-carrier protein] <=> 3-Oxoacyl-[acyl-carrier protein] + CO2 + Acyl-carrier protein (R02768, EC 2.3.1.179). Catalysed by 3-oxoacyl-[acyl-carrier-protein] synthase II: IPV69_02755, IPV69_06410, IPV69_10835, fabF, IPV69_22160, IPV69_22165.
- 3-Oxoacyl-[acyl-carrier protein] <=> (3R)-3-Hydroxyacyl-[acyl-carrier protein]. (3R)-3-Hydroxyacyl-[acyl-carrier protein] + NADP+ <=> 3-Oxoacyl-[acyl-carrier protein] + NADPH + H+ (R02767, EC 1.1.1.100). Catalysed by 3-oxoacyl-[acyl-carrier protein] reductase: IPV69_07665, IPV69_12635, IPV69_13090, IPV69_14375, fabG.
- (3R)-3-Hydroxyacyl-[acyl-carrier protein] <=> trans-2,3-Dehydroacyl-[acyl-carrier protein]. (3R)-3-Hydroxyacyl-[acyl-carrier protein] <=> trans-2,3-Dehydroacyl-[acyl-carrier protein] + H2O (R10208, EC 4.2.1.59). Catalysed by 3-hydroxyacyl-[acyl-carrier-protein] dehydratase: IPV69_10850, IPV69_22170, IPV69_22180, IPV69_25555; UDP-3-O-[3-hydroxymyristoyl] N-acetylglucosamine deacetylase / 3-hydroxyacyl-[acyl-carrier-protein] dehydratase: fabZ.
- trans-2,3-Dehydroacyl-[acyl-carrier protein] <=> Acyl-[acyl-carrier protein]. Acyl-[acyl-carrier protein] + NAD+ <=> trans-2,3-Dehydroacyl-[acyl-carrier protein] + NADH + H+ (R01403, EC 1.3.1.9). Catalysed by enoyl-[acyl-carrier protein] reductase I: IPV69_06605.
- trans-2,3-Dehydroacyl-[acyl-carrier protein] <=> Acyl-[acyl-carrier protein]. Acyl-[acyl-carrier protein] + NADP+ <=> trans-2,3-Dehydroacyl-[acyl-carrier protein] + NADPH + H+ (R01404, EC 1.3.1.10). Catalysed by enoyl-[acyl-carrier protein] reductase I: IPV69_06605.
- Hexadecanoyl-[acp] + Malonyl-[acyl-carrier protein] => 3-Oxostearoyl-[acp]. Hexadecanoyl-[acp] + Malonyl-[acyl-carrier protein] <=> 3-Oxostearoyl-[acp] + Acyl-carrier protein + CO2 (R07762, EC 2.3.1.179). Catalysed by 3-oxoacyl-[acyl-carrier-protein] synthase II: IPV69_02755, IPV69_06410, IPV69_10835, fabF, IPV69_22160, IPV69_22165.
- 3-Oxostearoyl-[acp] <=> (3R)-3-Hydroxyoctadecanoyl-[acyl-carrier protein]. 3-Oxostearoyl-[acp] + NADPH + H+ <=> (3R)-3-Hydroxyoctadecanoyl-[acyl-carrier protein] + NADP+ (R07763, EC 1.1.1.100). Catalysed by 3-oxoacyl-[acyl-carrier protein] reductase: IPV69_07665, IPV69_12635, IPV69_13090, IPV69_14375, fabG.
- (3R)-3-Hydroxyoctadecanoyl-[acyl-carrier protein] <=> (2E)-Octadecenoyl-[acp]. (3R)-3-Hydroxyoctadecanoyl-[acyl-carrier protein] <=> (2E)-Octadecenoyl-[acp] + H2O (R07764, EC 2.3.1.-, 4.2.1.-). Catalysed by 3-hydroxyacyl-[acyl-carrier-protein] dehydratase: IPV69_10850, IPV69_22170, IPV69_22180, IPV69_25555.
- (2E)-Octadecenoyl-[acp] <=> Octadecanoyl-[acyl-carrier protein]. (2E)-Octadecenoyl-[acp] + NADH + H+ <=> Octadecanoyl-[acyl-carrier protein] + NAD+ (R07765, EC 1.3.1.9). Catalysed by enoyl-[acyl-carrier protein] reductase I: IPV69_06605.
- Long-chain fatty acid => Long-chain acyl-CoA. ATP + Long-chain fatty acid + CoA <=> AMP + Diphosphate + Long-chain acyl-CoA (R00390, EC 6.2.1.3). Catalysed by long-chain-fatty-acid---CoA ligase: IPV69_11785, IPV69_15495.

Other genes on the map
- acpP (IPV69_19130): acyl carrier protein [K02078]

Modules complete in this genome
- beta-Oxidation, acyl-CoA synthesis (M00086)
- Fatty acid biosynthesis, initiation (M00082)
- Fatty acid biosynthesis, elongation (M00083)
